Organism: Anopheles epiroticus. Proteins placed by automatic annotation (unreviewed entries).

Member: L-serine-phosphatidylethanolamine phosphatidyltransferase (EC 2.7.8.29). Genes: AEPI000784 (A0A182P1K2)
  a 1,2-diacyl-sn-glycero-3-phosphoethanolamine + L-serine = a 1,2-diacyl-sn-glycero-3-phospho-L-serine + ethanolamine [RHEA:27606]

Pathway: phosphatidylserine biosynthesis (phospholipid metabolism) in Anopheles epiroticus.
